Organism: Microbacterium ginsengiterrae. Proteins placed by automatic annotation (unreviewed entries).

Sub-pathway: heme O from protoheme
Step 1 of 1: heme o synthase (EC 2.5.1.141). Genes: ctaB (HD600_002839, A0A7W9FCM9)
  heme b + (2E,6E)-farnesyl diphosphate + H2O = Fe(II)-heme o + diphosphate [RHEA:28070]

Pathway: heme O biosynthesis (porphyrin-containing compound metabolism) in Microbacterium ginsengiterrae.
